Organism: Brevibacterium aurantiacum. Proteins placed by automatic annotation (unreviewed entries).

Sub-pathway: L-seryl-tRNA(Sec) from L-serine and tRNA(Sec)
Step 1 of 1: serine--tRNA ligase (EC 6.1.1.11). Genes: serS (FO013_01725, A0A556CQI6)
  tRNA(Sec) + L-serine + ATP = L-seryl-tRNA(Sec) + AMP + diphosphate + H(+) [RHEA:42580]
  tRNA(Ser) + L-serine + ATP = L-seryl-tRNA(Ser) + AMP + diphosphate + H(+) [RHEA:12292]

Sub-pathway: selenocysteinyl-tRNA(Sec) from L-seryl-tRNA(Sec) (bacterial route)
Step 1 of 1: L-seryl-tRNA(Sec) selenium transferase (EC 2.9.1.1). Genes: selA (BAUR9175_02236, A0A2A3X382), selA (FO013_11440, A0A556CDT5)
  L-seryl-tRNA(Sec) + selenophosphate + H(+) = L-selenocysteinyl-tRNA(Sec) + phosphate [RHEA:22728]

Pathway: selenocysteinyl-tRNA(Sec) biosynthesis (aminoacyl-trna biosynthesis) in Brevibacterium aurantiacum.
